MapMan bin: Cell wall organisation > cutin and suberin > cuticular lipid formation > acyl-reduction pathway > fatty acyl CoA reductase
Species: Brassica oleracea
Database: MapMan bin assignment (PLAZA 5.0)
Identifier: 21.9.1.6.1
Parent bin: Cell wall organisation > cutin and suberin > cuticular lipid formation > acyl-reduction pathway

Genes assigned to this bin (10):
- BolC9t58291H
- BolC2t07160H
- BolC1t00475H
- BolSC21t60273H
- BolC9t58288H
- BolC9t58280H
- BolC3t19162H
- BolC3t13707H
- BolC3t20932H
- BolC4t25220H
